Organism: Avicennia marina
Source: MapMan bin assignment (PLAZA 5.0)

Genes assigned to this bin (3):
- MSTRG.12557
- MSTRG.18242
- MSTRG.21551

MapMan bin: Protein biosynthesis > ribosome biogenesis > small ribosomal subunit (SSU) > SSU proteome > component RPS24
Identifier: 17.1.3.1.25
Parent bin: Protein biosynthesis > ribosome biogenesis > small ribosomal subunit (SSU) > SSU proteome
